Pathway: Polycomb repressive complex - Pseudophryne corroboree (corroboree frog)
KEGG pathway pcob03083
Organism: Pseudophryne corroboree (corroboree frog) (Eukaryotes > Animals > Amphibians > Anura)
Derived from the reference map by orthology, which does not show that the pathway is active here.
Class: Genetic Information Processing > Chromosome

Genes:
SKP1 (134933478): S-phase kinase-associated protein 1 [K03094]
CSNK2B (134949485): casein kinase II subunit beta [K03115]
CREBBP (134945619): E1A/CREB-binding protein [K04498; EC 2.3.1.48]
TFDP1 (135019510): transcription factor Dp-1 [K04683]
HDAC2 (134909846): histone deacetylase 1/2 [K06067; EC 3.5.1.98]
HDAC1 (135034545): histone deacetylase 1/2 [K06067; EC 3.5.1.98]
UBE2D3 (134910353): ubiquitin-conjugating enzyme E2 D [K06689; EC 2.3.2.23]
UBE2D4 (134936707): ubiquitin-conjugating enzyme E2 D [K06689; EC 2.3.2.23]
UBE2D1 (135056494): ubiquitin-conjugating enzyme E2 D [K06689; EC 2.3.2.23]
YY1 (134981146): transcription factor YY [K09201]
RING1 (134949593): E3 ubiquitin-protein ligase RNF1/2 [K10695; EC 2.3.2.27]
RNF2 (134957947): E3 ubiquitin-protein ligase RNF1/2 [K10695; EC 2.3.2.27]
RBBP4 (135032997): histone-binding protein RBBP4 [K10752]
EZH2 (134927659): [histone H3]-lysine27 N-trimethyltransferase EZH2 [K11430; EC 2.1.1.356]
CBX7 (134958122): chromobox protein 7 [K11454]
EED (134998498): polycomb protein EED [K11462]
PHF1 (134949596): PHD finger protein 1 [K11467]
YAF2 (134932684): YY1-associated factor 2 [K11468]
PCGF6 (135056593): polycomb group RING finger protein 6 [K11470]
MTF2 (134957751): metal regulatory transcription factor 2 [K11485]
PCGF5 (135056455): polycomb group RING finger protein 5 [K11489]
RBBP7 (135030469): histone-binding protein RBBP7 [K11659]
USP7 (134945156): ubiquitin carboxyl-terminal hydrolase 7 [K11838; EC 3.4.19.12]
WDR5 (134948119): COMPASS component SWD3 [K14963]
HCFC1 (134948434): host cell factor 1 [K14966]
EZH1 (135055687): [histone H3]-lysine27 N-trimethyltransferase EZH1 [K17451; EC 2.1.1.356]
